Lipoic acid metabolism - Enterobacteriaceae endosymbiont of Plateumaris pusilla
KEGG pathway eep00785
Organism: Enterobacteriaceae endosymbiont of Plateumaris pusilla (Prokaryotes > Bacteria > Enterobacteria > unclassified Enterobacteriaceae)
Projected from a reference pathway through KEGG orthologs, so not all of it need apply to this organism.
Class: Metabolism > Metabolism of cofactors and vitamins

## Pyruvate oxidation, pyruvate => acetyl-CoA (module M00307, complete in this genome)
1. Pyruvate + Thiamin diphosphate => 2-(alpha-Hydroxyethyl)thiamine diphosphate. Pyruvate + Thiamin diphosphate <=> 2-(alpha-Hydroxyethyl)thiamine diphosphate + CO2 (R00014, EC 1.2.4.1). Catalysed by pyruvate dehydrogenase E1 component: aceE (GJT83_01120).
2. 2-(alpha-Hydroxyethyl)thiamine diphosphate + Enzyme N6-(lipoyl)lysine <=> [Dihydrolipoyllysine-residue acetyltransferase] S-acetyldihydrolipoyllysine + Thiamin diphosphate (R03270, EC 1.2.4.1). Catalysed by pyruvate dehydrogenase E1 component: aceE.
3. [Dihydrolipoyllysine-residue acetyltransferase] S-acetyldihydrolipoyllysine => Acetyl-CoA + Enzyme N6-(dihydrolipoyl)lysine. Acetyl-CoA + Enzyme N6-(dihydrolipoyl)lysine <=> CoA + [Dihydrolipoyllysine-residue acetyltransferase] S-acetyldihydrolipoyllysine (R02569, EC 2.3.1.12). Catalysed by pyruvate dehydrogenase E2 component (dihydrolipoyllysine-residue acetyltransferase): GJT83_01125.
Alternative to steps 1-3: Pyruvate => Acetyl-CoA. Pyruvate + CoA + NAD+ <=> Acetyl-CoA + CO2 + NADH + H+ (R00209, EC 1.2.1.104). Catalysed by pyruvate dehydrogenase E1 component: aceE; dihydrolipoyl dehydrogenase: lpdA (GJT83_01130); pyruvate dehydrogenase E2 component (dihydrolipoyllysine-residue acetyltransferase): GJT83_01125.
4. Enzyme N6-(dihydrolipoyl)lysine <=> Enzyme N6-(lipoyl)lysine. Enzyme N6-(dihydrolipoyl)lysine + NAD+ <=> Enzyme N6-(lipoyl)lysine + NADH + H+ (R07618, EC 1.8.1.4). Catalysed by dihydrolipoyl dehydrogenase: lpdA.

## Lipoic acid biosynthesis, plants and bacteria, octanoyl-ACP => dihydrolipoyl-E2/H (module M00881, complete in this genome)
1. Octanoyl-[acp] => [Lipoyl-carrier protein E2]-N6-octanoyl-L-lysine. Octanoyl-[acp] + Lipoyl-carrier protein E2 <=> [Lipoyl-carrier protein E2]-N6-octanoyl-L-lysine + Acyl-carrier protein (R12427, EC 2.3.1.181). Catalysed by lipoyl(octanoyl) transferase: lipB (GJT83_00390).
2. [Lipoyl-carrier protein E2]-N6-octanoyl-L-lysine => Enzyme N6-(dihydrolipoyl)lysine. [Lipoyl-carrier protein E2]-N6-octanoyl-L-lysine + [Fe-S] cluster scaffold protein carrying a [4Fe-4S]2+ cluster + 2 S-Adenosyl-L-methionine + 2 Reduced [2Fe-2S] ferredoxin + 8 H+ <=> Enzyme N6-(dihydrolipoyl)lysine + [Fe-S] cluster scaffold protein + 2 Hydrogen sulfide + 4 Fe2+ + 2 L-Methionine + 2 5'-Deoxyadenosine + 2 Oxidized [2Fe-2S] ferredoxin (R12423, EC 2.8.1.8). Catalysed by lipoyl synthase: lipA (GJT83_00395).
3. From the substrate of step 1: Octanoyl-[acp] => [Glycine cleavage system H]-N6-octanoyl-L-lysine. Octanoyl-[acp] + Glycine cleavage system H <=> [Glycine cleavage system H]-N6-octanoyl-L-lysine + Acyl-carrier protein (R12428, EC 2.3.1.181). Catalysed by lipoyl(octanoyl) transferase: lipB.
4. [Glycine cleavage system H]-N6-octanoyl-L-lysine => Dihydrolipoylprotein. [Glycine cleavage system H]-N6-octanoyl-L-lysine + [Fe-S] cluster scaffold protein carrying a [4Fe-4S]2+ cluster + 2 S-Adenosyl-L-methionine + 2 Reduced [2Fe-2S] ferredoxin + 8 H+ <=> Dihydrolipoylprotein + [Fe-S] cluster scaffold protein + 2 Hydrogen sulfide + 4 Fe2+ + 2 L-Methionine + 2 5'-Deoxyadenosine + 2 Oxidized [2Fe-2S] ferredoxin (R12424, EC 2.8.1.8). Catalysed by lipoyl synthase: lipA.

## Further reactions
Dihydrolipoylprotein <=> Lipoylprotein. Dihydrolipoylprotein + NAD+ <=> Lipoylprotein + NADH + H+ (R03815, EC 1.8.1.4). Catalysed by dihydrolipoyl dehydrogenase: lpdA.
2-Oxoglutarate + Thiamin diphosphate => 3-Carboxy-1-hydroxypropyl-ThPP. 2-Oxoglutarate + Thiamin diphosphate <=> 3-Carboxy-1-hydroxypropyl-ThPP + CO2 (R00621, EC 1.2.4.2). Catalysed by 2-oxoglutarate dehydrogenase E1 component: GJT83_01090.
3-Carboxy-1-hydroxypropyl-ThPP + Enzyme N6-(lipoyl)lysine <=> [Dihydrolipoyllysine-residue succinyltransferase] S-succinyldihydrolipoyllysine + Thiamin diphosphate (R03316, EC 1.2.4.2). Catalysed by 2-oxoglutarate dehydrogenase E1 component: GJT83_01090.
[Dihydrolipoyllysine-residue succinyltransferase] S-glutaryldihydrolipoyllysine => Enzyme N6-(dihydrolipoyl)lysine + Glutaryl-CoA. Glutaryl-CoA + Enzyme N6-(dihydrolipoyl)lysine <=> CoA + [Dihydrolipoyllysine-residue succinyltransferase] S-glutaryldihydrolipoyllysine (R02571, EC 2.3.1.61). Catalysed by 2-oxoglutarate dehydrogenase E2 component (dihydrolipoamide succinyltransferase): sucB (GJT83_01095).
[Dihydrolipoyllysine-residue succinyltransferase] S-succinyldihydrolipoyllysine => Succinyl-CoA + Enzyme N6-(dihydrolipoyl)lysine. Succinyl-CoA + Enzyme N6-(dihydrolipoyl)lysine <=> CoA + [Dihydrolipoyllysine-residue succinyltransferase] S-succinyldihydrolipoyllysine (R02570, EC 2.3.1.61). Catalysed by 2-oxoglutarate dehydrogenase E2 component (dihydrolipoamide succinyltransferase): sucB.

## Modules complete in this genome
Pyruvate oxidation, pyruvate => acetyl-CoA (M00307)
Lipoic acid biosynthesis, plants and bacteria, octanoyl-ACP => dihydrolipoyl-E2/H (M00881)
